# Protein modification > glycosylation > N-linked glycosylation > dolichol-phosphate-linked oligosaccharide precursor assembly > flippase (RFT1)

Organism: Oryza sativa Kitaake
Source: MapMan bin assignment (PLAZA 5.0)

Genes assigned to this bin (1):
- OsKitaake07g143900

Identifier: 18.1.1.4.12
Parent bin: Protein modification > glycosylation > N-linked glycosylation > dolichol-phosphate-linked oligosaccharide precursor assembly
